Coenzyme metabolism > NAD/NADP biosynthesis > NAD homeostasis > nicotinate N-methyltransferase
Oryza sativa ssp. indica, MapMan bin assignment (PLAZA 5.0)

Identifier: 7.9.6.1
Parent bin: Coenzyme metabolism > NAD/NADP biosynthesis > NAD homeostasis

Genes assigned to this bin (1):
- OsR498G0205030500.01
